RNA processing > mRNA silencing > miRNA pathway > miRNA uridylation and cytidylation > uridylyltransferase (HESO1)
Tarenaya hassleriana, MapMan bin assignment (PLAZA 5.0)

Identifier: 16.9.2.9.1
Parent bin: RNA processing > mRNA silencing > miRNA pathway > miRNA uridylation and cytidylation

Genes assigned to this bin (1):
- THA.LOC104810046
